Tetrahydrobiopterin biosynthesis in Schistosoma mansoni

Class: Cofactor biosynthesis. Proteins placed by automatic annotation (unreviewed entries).

Other members. Genes: G4M0A6
